Prephenate biosynthesis in Aeromonas dhakensis

Class: Metabolic intermediate biosynthesis. Proteins placed by automatic annotation (unreviewed entries).

Sub-pathway: prephenate from chorismate
Step 1 of 1: chorismate mutase (EC 5.4.99.5); prephenate dehydratase (EC 4.2.1.51). Genes: HMPREF1171_02432 (K1K7A6)
  chorismate = prephenate [RHEA:13897]
  prephenate + H(+) = 3-phenylpyruvate + CO2 + H2O [RHEA:21648]

Not placed at a step:
Other members. Genes: HMPREF1171_00756 (K1KCS7)
